Glycine cleavage in Leptospira biflexa strain Patoc 1 Ames

Genome GCF_000017605.1 (Spirochaetota); 5 of 5 orthologous groups present.

- GcvP1, Glycine cleavage system protein P (pyridoxal-binding), N-terminal domain (COG0403; EC 1.4.4.2): LBF_RS15645 (WP_049756017.1, 971 aa)
- GcvP2, Glycine cleavage system protein P (pyridoxal-binding), C-terminal domain (COG1003; EC 1.4.4.2): LBF_RS15645 (WP_049756017.1, 971 aa)
- GcvT, Glycine cleavage system protein T (aminomethyltransferase) (COG0404; EC 2.1.2.10): LBF_RS15635 (WP_012390109.1, 370 aa)
- GcvH, Glycine cleavage system protein H (lipoate-binding) (COG0509): LBF_RS15640 (WP_012390110.1, 130 aa)
- Lpd, Dihydrolipoyl dehydrogenase (COG1249; EC 1.8.1.4): LBF_RS05195 (WP_012388062.1, 468 aa), LBF_RS09400 (WP_012388884.1, 461 aa), LBF_RS14340 (WP_012389846.1, 475 aa), LBF_RS17795 (WP_012476838.1, 467 aa)
